One subsystem of EMBL GEMs Thermacetogenium phaeum DSM 12270, a genome-scale metabolic model of Thermacetogenium phaeum DSM 12270: 10 reactions and 11 genes.
The model file names no subsystems; reactions are grouped by the subsystem or pathway that their identifiers have in BiGG, VMH, KEGG or MetaCyc, so a group may be only a fragment of its pathway.

reaction | equation | compartment | EC | gene rule | PMID
Acetylornithine deacetylase | N2-Acetyl-L-ornithine + H2O => Acetate + L Ornithine | cytosol | 3.5.1.14, 3.5.1.16 | WP_015051731.1 | -
Ornithine carbamoyltransferase | Carbamoyl phosphate + L Ornithine <=> L-Citrulline + H+ + Phosphate | cytosol | 2.1.3.3 | WP_015051579.1 | -
Ornithine transacetylase | N2-Acetyl-L-ornithine + L-Glutamate <=> N-Acetyl-L-glutamate + L Ornithine | cytosol | 2.3.1.35 | WP_015051582.1 | -
Dihydroxy acid dehydratase  2 3 dihydroxy 3 methylpentanoate | (R)-2,3-Dihydroxy-3-methylpentanoate => H2O + R 2 Oxo 3 methylpentanoate | cytosol | - | WP_049886180.1 | -
Isoleucine dehydrogenase | H2O + L-Isoleucine + Nicotinamide adenine dinucleotide <=> H+ + Nicotinamide adenine dinucleotide - reduced + Ammonium + R 2 Oxo 3 methylpentanoate | cytosol | 1.4.1.20, 1.4.1.9 | WP_015049635.1 | -
2 3 diketo 5 methylthiopentyl 1 phosphate enolase | 2,3-diketo-5-methylthio-1-phosphopentane <=> H+ + 2 hydroxy 3 keto 5 methylthiopentenyl 1 phosphate | cytosol | 3.1.3.77, 5.3.2.5 | WP_015049613.1 | -
2 hydroxy 3 keto 5 methylthiopentenyl 1 phosphate phophatase | H2O + 2 hydroxy 3 keto 5 methylthiopentenyl 1 phosphate => H+ + Phosphate + 1 2 dihydroxy 3 keto 5 methylthiopentene | cytosol | - | WP_015050855.1 | -
Histidinol phosphate transaminase | L-Glutamate + 3-(Imidazol-4-yl)-2-oxopropyl phosphate => 2-Oxoglutarate + H+ + L-Histidinol phosphate | cytosol | 2.6.1.9 | WP_015049996.1 or WP_015050589.1 | -
Imidazolonepropionase | H2O + 4-Imidazolone-5-propanoate => N-Formimidoyl-L-glutamate | cytosol | 3.5.2, 3.5.2.7 | WP_015051114.1 | -
Phosphoribosyl AMP cyclohydrolase | H+ + H2O + 1-(5-Phosphoribosyl)-AMP => 1-(5-Phosphoribosyl)-5-[(5-phosphoribosylamino)methylideneamino]imidazole-4-carboxamide | cytosol | 3.5.4.19 | WP_028991073.1 | -

Subsystem: Amino acids and related molecules